Pathway: Phenylalanine, tyrosine and tryptophan biosynthesis - Rubrobacter xylanophilus
KEGG pathway rxy00400
Organism: Rubrobacter xylanophilus (Prokaryotes > Bacteria > Actinomycetota > Rubrobacter)
Derived from the reference map by orthology, which does not show that the pathway is active here.
Class: Metabolism > Amino acid metabolism

[Shikimate pathway, phosphoenolpyruvate + erythrose-4P => chorismate (module M00022, complete in this genome)]
(1) Phosphoenolpyruvate + D-Erythrose 4-phosphate => 2-Dehydro-3-deoxy-D-arabino-heptonate 7-phosphate. Phosphoenolpyruvate + D-Erythrose 4-phosphate + H2O <=> 2-Dehydro-3-deoxy-D-arabino-heptonate 7-phosphate + Orthophosphate (R01826, EC 2.5.1.54). Catalysed by 3-deoxy-7-phosphoheptulonate synthase: Rxyl_0960; 3-deoxy-7-phosphoheptulonate synthase: Rxyl_0728.
(2) 2-Dehydro-3-deoxy-D-arabino-heptonate 7-phosphate => 3-Dehydroquinate. 2-Dehydro-3-deoxy-D-arabino-heptonate 7-phosphate <=> 3-Dehydroquinate + Orthophosphate (R03083, EC 4.2.3.4). Catalysed by 3-dehydroquinate synthase: Rxyl_1459.
(3) 3-Dehydroquinate <=> 3-Dehydroshikimate. 3-Dehydroquinate <=> 3-Dehydroshikimate + H2O (R03084, EC 4.2.1.10). Catalysed by 3-dehydroquinate dehydratase II: Rxyl_1588.
(4) 3-Dehydroshikimate <=> Shikimate. Shikimate + NADP+ <=> 3-Dehydroshikimate + NADPH + H+ (R02413, EC 1.1.1.25). Catalysed by shikimate dehydrogenase: Rxyl_1362.
(5) Shikimate => Shikimate 3-phosphate. ATP + Shikimate <=> ADP + Shikimate 3-phosphate (R02412, EC 2.7.1.71). Catalysed by shikimate kinase: Rxyl_1460.
(6) Shikimate 3-phosphate <=> 5-O-(1-Carboxyvinyl)-3-phosphoshikimate. Phosphoenolpyruvate + Shikimate 3-phosphate <=> Orthophosphate + 5-O-(1-Carboxyvinyl)-3-phosphoshikimate (R03460, EC 2.5.1.19). Catalysed by 3-phosphoshikimate 1-carboxyvinyltransferase: Rxyl_1441.
(7) 5-O-(1-Carboxyvinyl)-3-phosphoshikimate => Chorismate. 5-O-(1-Carboxyvinyl)-3-phosphoshikimate <=> Chorismate + Orthophosphate (R01714, EC 4.2.3.5). Catalysed by chorismate synthase: Rxyl_1461.

[Tryptophan biosynthesis, chorismate => tryptophan (module M00023, complete in this genome)]
(1) Chorismate => Anthranilate. Chorismate + Ammonia <=> Anthranilate + Pyruvate + H2O (R00985, EC 4.1.3.27). Catalysed by anthranilate synthase component I: Rxyl_2115; anthranilate synthase component II: Rxyl_2096. Alternatively: Chorismate + L-Glutamine <=> Anthranilate + Pyruvate + L-Glutamate (R00986, EC 4.1.3.27). Catalysed by anthranilate synthase component I: Rxyl_2115; anthranilate synthase component II: Rxyl_2096.
(2) Anthranilate <=> N-(5-Phospho-D-ribosyl)anthranilate. N-(5-Phospho-D-ribosyl)anthranilate + Diphosphate <=> Anthranilate + 5-Phospho-alpha-D-ribose 1-diphosphate (R01073, EC 2.4.2.18). Catalysed by anthranilate phosphoribosyltransferase: Rxyl_2095.
(3) N-(5-Phospho-D-ribosyl)anthranilate <=> 1-(2-Carboxyphenylamino)-1-deoxy-D-ribulose 5-phosphate (R03509, EC 5.3.1.24). Catalysed by phosphoribosylanthranilate isomerase: Rxyl_2091.
(4) 1-(2-Carboxyphenylamino)-1-deoxy-D-ribulose 5-phosphate <=> Indoleglycerol phosphate. 1-(2-Carboxyphenylamino)-1-deoxy-D-ribulose 5-phosphate <=> Indoleglycerol phosphate + CO2 + H2O (R03508, EC 4.1.1.48). Catalysed by indole-3-glycerol phosphate synthase: Rxyl_2094.
(5) Indoleglycerol phosphate <=> L-Tryptophan. L-Serine + Indoleglycerol phosphate <=> L-Tryptophan + D-Glyceraldehyde 3-phosphate + H2O (R02722, EC 4.2.1.20). Catalysed by tryptophan synthase alpha chain: Rxyl_2089; tryptophan synthase beta chain: Rxyl_2090; tryptophan synthase beta chain: Rxyl_0305.

[Phenylalanine biosynthesis, chorismate => phenylpyruvate => phenylalanine (module M00024, partly present)]
(1) Chorismate <=> Prephenate (R01715, EC 5.4.99.5). Catalysed by chorismate mutase: Rxyl_0727; chorismate mutase / prephenate dehydratase: Rxyl_1244.
(2) Prephenate => Phenylpyruvate. Prephenate <=> Phenylpyruvate + H2O + CO2 (R01373, EC 4.2.1.51). Catalysed by chorismate mutase / prephenate dehydratase: Rxyl_1244.
(3) Phenylpyruvate <=> L-Phenylalanine. L-Phenylalanine + 2-Oxoglutarate <=> Phenylpyruvate + L-Glutamate (R00694, EC 2.6.1.9). Catalysed by histidinol-phosphate aminotransferase: Rxyl_0726.

[Tyrosine biosynthesis, chorismate => HPP => tyrosine (module M00025, partly present)]
(1) Chorismate <=> Prephenate. Reaction R01715 (Rxyl_0727, Rxyl_1244), as in step 1 of module M00024.
(2) Prephenate <=> 3-(4-Hydroxyphenyl)pyruvate. Prephenate + NAD+ <=> 3-(4-Hydroxyphenyl)pyruvate + CO2 + NADH + H+ (R01728, EC 1.3.1.12). Catalysed by prephenate dehydrogenase: Rxyl_0725.
(3) 3-(4-Hydroxyphenyl)pyruvate <=> L-Tyrosine. L-Tyrosine + 2-Oxoglutarate <=> 3-(4-Hydroxyphenyl)pyruvate + L-Glutamate (R00734, EC 2.6.1.9). Catalysed by histidinol-phosphate aminotransferase: Rxyl_0726.

[Further reactions]
- L-Arogenate => L-Phenylalanine. L-Arogenate <=> L-Phenylalanine + H2O + CO2 (R00691, EC 4.2.1.51). Catalysed by chorismate mutase / prephenate dehydratase: Rxyl_1244.
- Indoleglycerol phosphate <=> Indole. Indoleglycerol phosphate <=> Indole + D-Glyceraldehyde 3-phosphate (R02340, EC 4.2.1.20). Catalysed by tryptophan synthase alpha chain: Rxyl_2089; tryptophan synthase beta chain: Rxyl_2090; tryptophan synthase beta chain: Rxyl_0305.
- Indole => L-Tryptophan. L-Serine + Indole <=> L-Tryptophan + H2O (R00674, EC 4.2.1.20). Catalysed by tryptophan synthase alpha chain: Rxyl_2089; tryptophan synthase beta chain: Rxyl_2090; tryptophan synthase beta chain: Rxyl_0305.

[Modules complete in this genome]
- Shikimate pathway, phosphoenolpyruvate + erythrose-4P => chorismate (M00022)
- Tryptophan biosynthesis, chorismate => tryptophan (M00023)
